# LOC106336228 targets (part 2 of 2)

Organism: Brassica oleracea
Source: PlantRegMap

Genes with the motif in their promoter, continued:
LOC106317910, LOC106317917, LOC106317922, LOC106317950, LOC106317997, LOC106318004, LOC106318005, LOC106318006, LOC106318013, LOC106318014, LOC106318016, LOC106318021, LOC106318029, LOC106318048, LOC106318049, LOC106318073, LOC106318080, LOC106318085, LOC106318093, LOC106318096, LOC106318097, LOC106318099, LOC106318134, LOC106318149, LOC106318181,
LOC106318199, LOC106318207, LOC106318237, LOC106318242, LOC106318253, LOC106318254, LOC106318264, LOC106318289, LOC106318293, LOC106318305, LOC106318375, LOC106318385, LOC106318401, LOC106318404, LOC106318406, LOC106318428, LOC106318429, LOC106318487, LOC106318497, LOC106318523, LOC106318530, LOC106318542, LOC106318573, LOC106318580, LOC106318604,
LOC106318606, LOC106318610, LOC106318617, LOC106318626, LOC106318629, LOC106318631, LOC106318643, LOC106318658, LOC106318663, LOC106318677, LOC106318689, LOC106318697, LOC106318712, LOC106318769, LOC106318781, LOC106318791, LOC106318798, LOC106318799, LOC106318807, LOC106318818, LOC106318832, LOC106318868, LOC106318871, LOC106318878, LOC106318882,
LOC106318902, LOC106318909, LOC106318924, LOC106318928, LOC106318942, LOC106318950, LOC106318955, LOC106318970, LOC106318974, LOC106319014, LOC106319019, LOC106319024, LOC106319038, LOC106319050, LOC106319051, LOC106319067, LOC106319085, LOC106319090, LOC106319093, LOC106319110, LOC106319125, LOC106319139, LOC106319141, LOC106319161, LOC106319162,
LOC106319166, LOC106319197, LOC106319244, LOC106319264, LOC106319292, LOC106319298, LOC106319309, LOC106319321, LOC106319323, LOC106319329, LOC106319330, LOC106319340, LOC106319346, LOC106319351, LOC106319366, LOC106319387, LOC106319402, LOC106319408, LOC106319422, LOC106319434, LOC106319440, LOC106319444, LOC106319450, LOC106319459, LOC106319462,
LOC106319482, LOC106319487, LOC106319488, LOC106319513, LOC106319515, LOC106319527, LOC106319597, LOC106319630, LOC106319644, LOC106319646, LOC106319650, LOC106319665, LOC106319689, LOC106319701, LOC106319706, LOC106319725, LOC106319740, LOC106319757, LOC106319762, LOC106319772, LOC106319833, LOC106319836, LOC106319846, LOC106319873, LOC106319887,
LOC106319897, LOC106319923, LOC106319931, LOC106319934, LOC106319936, LOC106319941, LOC106319943, LOC106319944, LOC106319949, LOC106319970, LOC106319979, LOC106319983, LOC106319991, LOC106320012, LOC106320022, LOC106320030, LOC106320049, LOC106320067, LOC106320104, LOC106320125, LOC106320133, LOC106320137, LOC106320161, LOC106320163, LOC106320181,
LOC106320270, LOC106320312, LOC106320393, LOC106320402, LOC106320411, LOC106320416, LOC106320422, LOC106320439, LOC106320456, LOC106320461, LOC106320497, LOC106320519, LOC106320521, LOC106320541, LOC106320562, LOC106320563, LOC106320585, LOC106320618, LOC106320623, LOC106320707, LOC106320708, LOC106320748, LOC106320757, LOC106320792, LOC106320836,
LOC106320893, LOC106320910, LOC106320911, LOC106320950, LOC106320952, LOC106320971, LOC106320972, LOC106320976, LOC106320995, LOC106321009, LOC106321012, LOC106321023, LOC106321035, LOC106321040, LOC106321041, LOC106321065, LOC106321076, LOC106321079, LOC106321110, LOC106321135, LOC106321171, LOC106321186, LOC106321229, LOC106321231, LOC106321235,
LOC106321246, LOC106321312, LOC106321345, LOC106321347, LOC106321448, LOC106321449, LOC106321474, LOC106321477, LOC106321507, LOC106321512, LOC106321551, LOC106321592, LOC106321604, LOC106321631, LOC106321636, LOC106321644, LOC106321689, LOC106321836, LOC106322007, LOC106322008, LOC106322045, LOC106322088, LOC106322162, LOC106322230, LOC106322441,
LOC106322443, LOC106322451, LOC106322455, LOC106322469, LOC106322472, LOC106322524, LOC106322551, LOC106322553, LOC106322555, LOC106322603, LOC106322615, LOC106322618, LOC106322648, LOC106322655, LOC106322670, LOC106322680, LOC106322694, LOC106322765, LOC106322771, LOC106322810, LOC106322832, LOC106322865, LOC106322878, LOC106322896, LOC106322912,
LOC106322938, LOC106322939, LOC106323024, LOC106323030, LOC106323043, LOC106323046, LOC106323052, LOC106323054, LOC106323073, LOC106323080, LOC106323081, LOC106323113, LOC106323119, LOC106323206, LOC106323245, LOC106323266, LOC106323298, LOC106323309, LOC106323362, LOC106323414, LOC106323434, LOC106323435, LOC106323487, LOC106323529, LOC106323565,
LOC106323610, LOC106323675, LOC106323712, LOC106323760, LOC106323790, LOC106323823, LOC106323833, LOC106323839, LOC106323872, LOC106323888, LOC106323912, LOC106323925, LOC106323935, LOC106323951, LOC106323954, LOC106323955, LOC106323991, LOC106324002, LOC106324010, LOC106324062, LOC106324089, LOC106324110, LOC106324154, LOC106324160, LOC106324163,
LOC106324193, LOC106324216, LOC106324232, LOC106324233, LOC106324245, LOC106324285, LOC106324306, LOC106324361, LOC106324379, LOC106324382, LOC106324407, LOC106324415, LOC106324444, LOC106324459, LOC106324465, LOC106324492, LOC106324543, LOC106324544, LOC106324552, LOC106324554, LOC106324589, LOC106324598, LOC106324608, LOC106324612, LOC106324614,
LOC106324616, LOC106324625, LOC106324630, LOC106324633, LOC106324638, LOC106324647, LOC106324650, LOC106324669, LOC106324681, LOC106324693, LOC106324718, LOC106324756, LOC106324759, LOC106324766, LOC106324769, LOC106324781, LOC106324785, LOC106324805, LOC106324819, LOC106324822, LOC106324831, LOC106324869, LOC106324906, LOC106324924, LOC106324925,
LOC106324943, LOC106324953, LOC106324970, LOC106324994, LOC106325000, LOC106325006, LOC106325029, LOC106325043, LOC106325055, LOC106325056, LOC106325066, LOC106325081, LOC106325098, LOC106325107, LOC106325123, LOC106325142, LOC106325154, LOC106325157, LOC106325169, LOC106325179, LOC106325200, LOC106325209, LOC106325211, LOC106325213, LOC106325258,
LOC106325268, LOC106325270, LOC106325280, LOC106325302, LOC106325308, LOC106325343, LOC106325350, LOC106325378, LOC106325381, LOC106325401, LOC106325409, LOC106325431, LOC106325458, LOC106325483, LOC106325520, LOC106325528, LOC106325541, LOC106325543, LOC106325560, LOC106325573, LOC106325585, LOC106325603, LOC106325605, LOC106325614, LOC106325686,
LOC106325708, LOC106325714, LOC106325729, LOC106325735, LOC106325736, LOC106325740, LOC106325743, LOC106325760, LOC106325764, LOC106325773, LOC106325792, LOC106325795, LOC106325813, LOC106325814, LOC106325849, LOC106325858, LOC106325863, LOC106325880, LOC106325932, LOC106325941, LOC106325971, LOC106326030, LOC106326078, LOC106326092, LOC106326101,
LOC106326119, LOC106326143, LOC106326152, LOC106326170, LOC106326174, LOC106326183, LOC106326187, LOC106326206, LOC106326256, LOC106326261, LOC106326272, LOC106326287, LOC106326324, LOC106326339, LOC106326373, LOC106326374, LOC106326385, LOC106326410, LOC106326414, LOC106326436, LOC106326466, LOC106326493, LOC106326522, LOC106326532, LOC106326574,
LOC106326584, LOC106326591, LOC106326650, LOC106326665, LOC106326708, LOC106326744, LOC106326772, LOC106326776, LOC106326802, LOC106326814, LOC106326816, LOC106326825, LOC106326840, LOC106326879, LOC106326880, LOC106326882, LOC106326906, LOC106326932, LOC106326940, LOC106326941, LOC106326982, LOC106326986, LOC106326988, LOC106326998, LOC106327018,
LOC106327041, LOC106327048, LOC106327051, LOC106327060, LOC106327078, LOC106327103, LOC106327116, LOC106327135, LOC106327136, LOC106327139, LOC106327152, LOC106327171, LOC106327180, LOC106327201, LOC106327235, LOC106327249, LOC106327259, LOC106327272, LOC106327288, LOC106327296, LOC106327303, LOC106327310, LOC106327331, LOC106327346, LOC106327365,
LOC106327367, LOC106327384, LOC106327415, LOC106327423, LOC106327426, LOC106327463, LOC106327505, LOC106327507, LOC106327508, LOC106327532, LOC106327537, LOC106327550, LOC106327557, LOC106327563, LOC106327580, LOC106327581, LOC106327602, LOC106327604, LOC106327635, LOC106327646, LOC106327682, LOC106327714, LOC106327726, LOC106327731, LOC106327745,
LOC106327757, LOC106327787, LOC106327805, LOC106327806, LOC106327820, LOC106327821, LOC106327844, LOC106327851, LOC106327860, LOC106327861, LOC106327902, LOC106327909, LOC106327910, LOC106327927, LOC106327948, LOC106327986, LOC106327988, LOC106327989, LOC106327994, LOC106327996, LOC106328022, LOC106328029, LOC106328049, LOC106328070, LOC106328074,
LOC106328075, LOC106328107, LOC106328110, LOC106328113, LOC106328123, LOC106328153, LOC106328176, LOC106328178, LOC106328183, LOC106328198, LOC106328232, LOC106328266, LOC106328283, LOC106328290, LOC106328300, LOC106328305, LOC106328316, LOC106328323, LOC106328345, LOC106328352, LOC106328353, LOC106328363, LOC106328374, LOC106328387, LOC106328389,
LOC106328406, LOC106328408, LOC106328434, LOC106328436, LOC106328437, LOC106328447, LOC106328448, LOC106328459, LOC106328479, LOC106328486, LOC106328544, LOC106328573, LOC106328576, LOC106328580, LOC106328588, LOC106328597, LOC106328624, LOC106328653, LOC106328654, LOC106328668, LOC106328669, LOC106328677, LOC106328682, LOC106328697, LOC106328728,
LOC106328759, LOC106328771, LOC106328772, LOC106328773, LOC106328779, LOC106328784, LOC106328813, LOC106328814, LOC106328821, LOC106328825, LOC106328832, LOC106328846, LOC106328850, LOC106328907, LOC106328926, LOC106328936, LOC106328945, LOC106328996, LOC106329018, LOC106329022, LOC106329049, LOC106329053, LOC106329057, LOC106329070, LOC106329090,
LOC106329091, LOC106329094, LOC106329102, LOC106329115, LOC106329120, LOC106329163, LOC106329175, LOC106329185, LOC106329233, LOC106329276, LOC106329336, LOC106329341, LOC106329355, LOC106329366, LOC106329374, LOC106329375, LOC106329377, LOC106329394, LOC106329400, LOC106329408, LOC106329418, LOC106329422, LOC106329470, LOC106329482, LOC106329484,
LOC106329486, LOC106329497, LOC106329500, LOC106329516, LOC106329523, LOC106329551, LOC106329561, LOC106329571, LOC106329574, LOC106329590, LOC106329595, LOC106329623, LOC106329658, LOC106329659, LOC106329662, LOC106329688, LOC106329837, LOC106329885, LOC106329986, LOC106330012, LOC106330047, LOC106330060, LOC106330091, LOC106330109, LOC106330115,
LOC106330117, LOC106330118, LOC106330162, LOC106330186, LOC106330189, LOC106330191, LOC106330192, LOC106330236, LOC106330270, LOC106330274, LOC106330510, LOC106330542, LOC106330618, LOC106330698, LOC106330719, LOC106330758, LOC106330767, LOC106330780, LOC106330846, LOC106330868, LOC106330885, LOC106330893, LOC106330894, LOC106330900, LOC106330919,
LOC106330972, LOC106331027, LOC106331034, LOC106331061, LOC106331065, LOC106331076, LOC106331080, LOC106331121, LOC106331174, LOC106331176, LOC106331236, LOC106331265, LOC106331279, LOC106331281, LOC106331307, LOC106331340, LOC106331341, LOC106331347, LOC106331349, LOC106331360, LOC106331385, LOC106331388, LOC106331397, LOC106331441, LOC106331461,
LOC106331465, LOC106331466, LOC106331473, LOC106331484, LOC106331487, LOC106331560, LOC106331578, LOC106331579, LOC106331595, LOC106331596, LOC106331614, LOC106331616, LOC106331619, LOC106331625, LOC106331628, LOC106331678, LOC106331688, LOC106331699, LOC106331713, LOC106331714, LOC106331715, LOC106331723, LOC106331724, LOC106331728, LOC106331767,
LOC106331813, LOC106331834, LOC106331863, LOC106331865, LOC106331908, LOC106331912, LOC106331934, LOC106331944, LOC106331959, LOC106331976, LOC106332025, LOC106332055, LOC106332056, LOC106332058, LOC106332064, LOC106332067, LOC106332074, LOC106332078, LOC106332124, LOC106332128, LOC106332129, LOC106332144, LOC106332152, LOC106332161, LOC106332192,
LOC106332207, LOC106332208, LOC106332218, LOC106332262, LOC106332267, LOC106332276, LOC106332315, LOC106332320, LOC106332322, LOC106332331, LOC106332341, LOC106332348, LOC106332362, LOC106332411, LOC106332432, LOC106332447, LOC106332463, LOC106332469, LOC106332475, LOC106332477, LOC106332497, LOC106332515, LOC106332533, LOC106332564, LOC106332578,
LOC106332618, LOC106332626, LOC106332627, LOC106332631, LOC106332634, LOC106332669, LOC106332681, LOC106332698, LOC106332703, LOC106332742, LOC106332744, LOC106332779, LOC106332806, LOC106332831, LOC106332834, LOC106332841, LOC106332846, LOC106332925, LOC106332932, LOC106332936, LOC106332951, LOC106332952, LOC106332954, LOC106332955, LOC106332957,
LOC106332965, LOC106332968, LOC106332996, LOC106333003, LOC106333031, LOC106333057, LOC106333084, LOC106333110, LOC106333119, LOC106333140, LOC106333141, LOC106333163, LOC106333214, LOC106333234, LOC106333239, LOC106333247, LOC106333250, LOC106333267, LOC106333273, LOC106333294, LOC106333316, LOC106333328, LOC106333376, LOC106333378, LOC106333403,
LOC106333419, LOC106333448, LOC106333476, LOC106333493, LOC106333494, LOC106333503, LOC106333530, LOC106333566, LOC106333572, LOC106333573, LOC106333581, LOC106333607, LOC106333608, LOC106333613, LOC106333620, LOC106333678, LOC106333700, LOC106333702, LOC106333703, LOC106333760, LOC106333771, LOC106333785, LOC106333795, LOC106333798, LOC106333815,
LOC106333892, LOC106333917, LOC106333923, LOC106333971, LOC106333995, LOC106334064, LOC106334081, LOC106334145, LOC106334149, LOC106334195, LOC106334203, LOC106334212, LOC106334241, LOC106334279, LOC106334282, LOC106334299, LOC106334300, LOC106334305, LOC106334308, LOC106334321, LOC106334373, LOC106334384, LOC106334397, LOC106334442, LOC106334460,
LOC106334474, LOC106334475, LOC106334483, LOC106334490, LOC106334506, LOC106334520, LOC106334528, LOC106334529, LOC106334534, LOC106334536, LOC106334549, LOC106334557, LOC106334562, LOC106334574, LOC106334588, LOC106334593, LOC106334602, LOC106334624, LOC106334625, LOC106334636, LOC106334637, LOC106334642, LOC106334659, LOC106334660, LOC106334665,
LOC106334674, LOC106334708, LOC106334728, LOC106334731, LOC106334756, LOC106334758, LOC106334769, LOC106334786, LOC106334804, LOC106334874, LOC106334907, LOC106334928, LOC106334929, LOC106334950, LOC106334953, LOC106334974, LOC106334985, LOC106334987, LOC106335000, LOC106335003, LOC106335025, LOC106335037, LOC106335039, LOC106335042, LOC106335043,
LOC106335069, LOC106335087, LOC106335117, LOC106335121, LOC106335141, LOC106335144, LOC106335147, LOC106335159, LOC106335215, LOC106335225, LOC106335234, LOC106335242, LOC106335255, LOC106335273, LOC106335314, LOC106335332, LOC106335338, LOC106335359, LOC106335371, LOC106335380, LOC106335382, LOC106335412, LOC106335458, LOC106335459, LOC106335461,
LOC106335470, LOC106335484, LOC106335496, LOC106335514, LOC106335521, LOC106335527, LOC106335539, LOC106335544, LOC106335545, LOC106335567, LOC106335613, LOC106335631, LOC106335639, LOC106335653, LOC106335662, LOC106335672, LOC106335688, LOC106335697, LOC106335751, LOC106335752, LOC106335764, LOC106335777, LOC106335780, LOC106335788, LOC106335792,
LOC106335796, LOC106335857, LOC106335880, LOC106335886, LOC106335888, LOC106335889, LOC106335891, LOC106335949, LOC106335957, LOC106335976, LOC106335999, LOC106336004, LOC106336017, LOC106336019, LOC106336023, LOC106336024, LOC106336028, LOC106336031, LOC106336142, LOC106336151, LOC106336164, LOC106336170, LOC106336188, LOC106336202, LOC106336206,
LOC106336211, LOC106336218, LOC106336237, LOC106336273, LOC106336275, LOC106336293, LOC106336302, LOC106336314, LOC106336329, LOC106336334, LOC106336351, LOC106336354, LOC106336361, LOC106336391, LOC106336393, LOC106336394, LOC106336409, LOC106336421, LOC106336452, LOC106336455, LOC106336460, LOC106336463, LOC106336466, LOC106336495, LOC106336512,
LOC106336515, LOC106336523, LOC106336538, LOC106336547, LOC106336551, LOC106336565, LOC106336568, LOC106336587, LOC106336593, LOC106336605, LOC106336632, LOC106336655, LOC106336656, LOC106336657, LOC106336681, LOC106336683, LOC106336698, LOC106336719, LOC106336743, LOC106336747, LOC106336773, LOC106336790, LOC106336796, LOC106336797, LOC106336824,
LOC106336838, LOC106336849, LOC106336875, LOC106336892, LOC106336920, LOC106336965, LOC106336981, LOC106336988, LOC106336998, LOC106336999, LOC106337027, LOC106337042, LOC106337053, LOC106337068, LOC106337073, LOC106337077, LOC106337083, LOC106337134, LOC106337135, LOC106337141, LOC106337167, LOC106337169, LOC106337191, LOC106337195, LOC106337226,
LOC106337227, LOC106337264, LOC106337320, LOC106337335, LOC106337337, LOC106337353, LOC106337370, LOC106337373, LOC106337390, LOC106337393, LOC106337403, LOC106337420, LOC106337422, LOC106337433, LOC106337467, LOC106337527, LOC106337536, LOC106337545, LOC106337553, LOC106337565, LOC106337568, LOC106337579, LOC106337627, LOC106337630, LOC106337641,
LOC106337652, LOC106337790, LOC106337806, LOC106337835, LOC106337845, LOC106337880, LOC106337884, LOC106337900, LOC106337951, LOC106337956, LOC106337988, LOC106338002, LOC106338033, LOC106338048, LOC106338061, LOC106338089, LOC106338127, LOC106338148, LOC106338170, LOC106338179, LOC106338184, LOC106338193, LOC106338220, LOC106338271, LOC106338272,
LOC106338421, LOC106338434, LOC106338456, LOC106338457, LOC106338478, LOC106338482, LOC106338515, LOC106338522, LOC106338575, LOC106338642, LOC106338648, LOC106338682, LOC106338704, LOC106338741, LOC106338777, LOC106338843, LOC106338849, LOC106338850, LOC106338857, LOC106338875, LOC106338880, LOC106338920, LOC106338945, LOC106338946, LOC106339023,
LOC106339024, LOC106339071, LOC106339164, LOC106339177, LOC106339186, LOC106339187, LOC106339211, LOC106339298, LOC106339302, LOC106339310, LOC106339326, LOC106339328, LOC106339384, LOC106339388, LOC106339394, LOC106339420, LOC106339424, LOC106339429, LOC106339435, LOC106339465, LOC106339477, LOC106339492, LOC106339495, LOC106339498, LOC106339517,
LOC106339541, LOC106339554, LOC106339562, LOC106339570, LOC106339585, LOC106339595, LOC106339645, LOC106339658, LOC106339661, LOC106339677, LOC106339685, LOC106339687, LOC106339698, LOC106339782, LOC106339791, LOC106339801, LOC106339803, LOC106339811, LOC106339838, LOC106339851, LOC106339855, LOC106339915, LOC106339919, LOC106339923, LOC106339930,
LOC106339937, LOC106339975, LOC106339985, LOC106339986, LOC106340024, LOC106340050, LOC106340062, LOC106340080, LOC106340121, LOC106340197, LOC106340203, LOC106340211, LOC106340215, LOC106340218, LOC106340271, LOC106340287, LOC106340332, LOC106340369, LOC106340377, LOC106340385, LOC106340387, LOC106340390, LOC106340425, LOC106340472, LOC106340486,
LOC106340487, LOC106340491, LOC106340493, LOC106340501, LOC106340505, LOC106340514, LOC106340518, LOC106340520, LOC106340564, LOC106340629, LOC106340683, LOC106340709, LOC106340711, LOC106340733, LOC106340751, LOC106340756, LOC106340764, LOC106340770, LOC106340779, LOC106340824, LOC106340841, LOC106340851, LOC106340908, LOC106340910, LOC106340916,
LOC106340954, LOC106340985, LOC106341014, LOC106341015, LOC106341030, LOC106341039, LOC106341092, LOC106341099, LOC106341112, LOC106341129, LOC106341137, LOC106341157, LOC106341177, LOC106341210, LOC106341212, LOC106341226, LOC106341256, LOC106341278, LOC106341287, LOC106341323, LOC106341328, LOC106341344, LOC106341346, LOC106341348, LOC106341349,
LOC106341351, LOC106341354, LOC106341374, LOC106341377, LOC106341380, LOC106341381, LOC106341384, LOC106341431, LOC106341432, LOC106341447, LOC106341460, LOC106341492, LOC106341517, LOC106341518, LOC106341540, LOC106341557, LOC106341636, LOC106341667, LOC106341686, LOC106341687, LOC106341726, LOC106341736, LOC106341760, LOC106341769, LOC106341770,
LOC106341778, LOC106341788, LOC106341823, LOC106341844, LOC106341879, LOC106341896, LOC106341899, LOC106341925, LOC106341928, LOC106341929, LOC106341933, LOC106341941, LOC106341944, LOC106341947, LOC106341949, LOC106341950, LOC106341966, LOC106341979, LOC106341982, LOC106341986, LOC106341988, LOC106341997, LOC106342001, LOC106342004, LOC106342005,
LOC106342011, LOC106342015, LOC106342016, LOC106342024, LOC106342030, LOC106342032, LOC106342068, LOC106342096, LOC106342125, LOC106342156, LOC106342158, LOC106342192, LOC106342199, LOC106342202, LOC106342216, LOC106342232, LOC106342272, LOC106342281, LOC106342285, LOC106342288, LOC106342297, LOC106342301, LOC106342309, LOC106342314, LOC106342322,
LOC106342323, LOC106342325, LOC106342334, LOC106342383, LOC106342407, LOC106342477, LOC106342488, LOC106342500, LOC106342520, LOC106342522, LOC106342605, LOC106342642, LOC106342672, LOC106342680, LOC106342691, LOC106342692, LOC106342715, LOC106342740, LOC106342749, LOC106342756, LOC106342758, LOC106342772, LOC106342780, LOC106342794, LOC106342814,
LOC106342815, LOC106342826, LOC106342829, LOC106342830, LOC106342831, LOC106342836, LOC106342846, LOC106342865, LOC106342871, LOC106342885, LOC106342891, LOC106342901, LOC106342931, LOC106342952, LOC106342959, LOC106342976, LOC106342980, LOC106342988, LOC106343003, LOC106343025, LOC106343046, LOC106343055, LOC106343058, LOC106343063, LOC106343064,
LOC106343113, LOC106343115, LOC106343134, LOC106343144, LOC106343158, LOC106343213, LOC106343217, LOC106343230, LOC106343235, LOC106343248, LOC106343256, LOC106343273, LOC106343282, LOC106343316, LOC106343319, LOC106343328, LOC106343343, LOC106343360, LOC106343361, LOC106343391, LOC106343400, LOC106343401, LOC106343419, LOC106343429, LOC106343496,
LOC106343504, LOC106343506, LOC106343526, LOC106343570, LOC106343574, LOC106343589, LOC106343597, LOC106343619, LOC106343662, LOC106343675, LOC106343681, LOC106343719, LOC106343737, LOC106343738, LOC106343751, LOC106343760, LOC106343766, LOC106343804, LOC106343809, LOC106343813, LOC106343828, LOC106343830, LOC106343857, LOC106343862, LOC106343864,
LOC106343865, LOC106343867, LOC106343870, LOC106343878, LOC106343903, LOC106343915, LOC106343918, LOC106343921, LOC106343923, LOC106343935, LOC106343954, LOC106343959, LOC106343961, LOC106343963, LOC106343964, LOC106343965, LOC106343977, LOC106343996, LOC106344009, LOC106344019, LOC106344031, LOC106344040, LOC106344058, LOC106344070, LOC106344073,
LOC106344092, LOC106344093, LOC106344095, LOC106344099, LOC106344133, LOC106344139, LOC106344144, LOC106344148, LOC106344188, LOC106344211, LOC106344229, LOC106344238, LOC106344282, LOC106344295, LOC106344323, LOC106344328, LOC106344345, LOC106344390, LOC106344430, LOC106344435, LOC106344457, LOC106344459, LOC106344523, LOC106344524, LOC106344554,
LOC106344566, LOC106344584, LOC106344619, LOC106344629, LOC106344633, LOC106344637, LOC106344644, LOC106344648, LOC106344688, LOC106344788, LOC106344824, LOC106344875, LOC106344904, LOC106344942, LOC106344958, LOC106344966, LOC106344982, LOC106345052, LOC106345059, LOC106345104, LOC106345106, LOC106345115, LOC106345138, orf120, orf266,
TRNAA-AGC, TRNAA-CGC, TRNAD-GUC, TRNAE-CUC, TRNAF-GAA, TRNAG-GCC, TRNAI-AAU, TRNAK-UUU, TRNAQ-CUG, TRNAR-UCU, TRNAT-AGU, TRNAW-CCA, TRNAY-GUA
